# RNA processing > ribonuclease activities > RNA-dependent RNase P complex > component RPP30/POP2

Organism: Ceratophyllum demersum
Source: MapMan bin assignment (PLAZA 5.0)

Genes assigned to this bin (2):
- CDE02G4018
- CDE08G0081

Identifier: 16.6.3.2
Parent bin: RNA processing > ribonuclease activities > RNA-dependent RNase P complex
